L-threonine degradation via oxydo-reductase pathway in Flavipsychrobacter stenotrophus

Class: Amino-acid degradation. Proteins placed by automatic annotation (unreviewed entries).

Sub-pathway: glycine from L-threonine
Step 2 of 2: glycine C-acetyltransferase (EC 2.3.1.29). Genes: kbl (CJD36_012795, A0A2S7SV74)
  glycine + acetyl-CoA = (2S)-2-amino-3-oxobutanoate + CoA [RHEA:20736]
